Organism: Glycine max
Source: MapMan bin assignment (PLAZA 5.0)

Genes assigned to this bin (4):
LOC100775415, LOC100797078, LOC100527000, LOC100500450

MapMan bin: RNA biosynthesis > DNA-dependent RNA polymerase (Pol) complexes > Pol I-V shared regulatory components > subunit 10
Identifier: 15.1.6.8
Parent bin: RNA biosynthesis > DNA-dependent RNA polymerase (Pol) complexes > Pol I-V shared regulatory components
